TRNA-queuosine biosynthesis in Dyella monticola

Class: tRNA modification. Proteins placed by automatic annotation (unreviewed entries).

Member: preQ1 synthase (EC 1.7.1.13). Genes: queF (DWU98_18865, A0A370WTE6)
  7-aminomethyl-7-carbaguanine + 2 NADP(+) = 7-cyano-7-carbaguanine + 2 NADPH + 3 H(+) [RHEA:13409]
Member: tRNA-guanosine(34) preQ1 transglycosylase (EC 2.4.2.29). Genes: tgt (DWU98_01710, A0A370X8M3)
  7-aminomethyl-7-carbaguanine + guanosine(34) in tRNA = 7-aminomethyl-7-carbaguanosine(34) in tRNA + guanine [RHEA:24104]
Member: S-adenosylmethionine:tRNA ribosyltransferase-isomerase (EC 2.4.99.17). Genes: queA (DWU98_01705, A0A370X9M1)
  7-aminomethyl-7-carbaguanosine(34) in tRNA + S-adenosyl-L-methionine = epoxyqueuosine(34) in tRNA + adenine + L-methionine + 2 H(+) [RHEA:32155]
Member: epoxyqueuosine reductase (EC 1.17.99.6). Genes: queG (DWU98_20665, A0A370WS77)
  epoxyqueuosine(34) in tRNA + AH2 = queuosine(34) in tRNA + A + H2O [RHEA:32159]
